Biotin biosynthesis in Idiomarina loihiensis L2TR

Genome GCF_000008465.1 (Gammaproteobacteria); 6 of 8 orthologous groups present.

- UbiE, Ubiquinone/menaquinone biosynthesis C-methylase UbiE/MenG (COG2226): IL_RS03985 (WP_011234036.1, 214 aa), IL_RS05595 (WP_011234342.1, 243 aa), IL_RS06790 (WP_011234568.1, 255 aa), IL_RS08675 (WP_011234932.1, 256 aa), IL_RS12185 (WP_011235599.1, 251 aa), IL_RS12860 (WP_011235733.1, 278 aa)
- BioF, 7-keto-8-aminopelargonate synthetase (COG0156; EC 2.3.1.47): IL_RS01365 (WP_011233532.1, 396 aa), IL_RS06795 (WP_231378578.1, 376 aa)
  6-carboxyhexanoyl-[ACP] + L-alanine + H(+) = (8S)-8-amino-7-oxononanoate + holo-[ACP] + CO2
- BioA, Adenosylmethionine-8-amino-7-oxononanoate aminotransferase (COG0161; EC 2.6.1.62): IL_RS06805 (WP_011234571.1, 431 aa)
  (8S)-8-amino-7-oxononanoate + S-adenosyl-L-methionine = S-adenosyl-4-methylsulfanyl-2-oxobutanoate + (7R,8S)-7,8-diammoniononanoate
- BioD, Dethiobiotin synthetase (COG0132; EC 6.3.3.3): IL_RS06785 (WP_011234567.1, 222 aa)
  (7R,8S)-7,8-diammoniononanoate + CO2 + ATP = (4R,5S)-dethiobiotin + ADP + phosphate + 3 H(+)
- BioB, Biotin synthase (COG0502; EC 2.8.1.6): IL_RS06800 (WP_011234570.1, 345 aa)
  (4R,5S)-dethiobiotin + (sulfur carrier)-SH + 2 reduced [2Fe-2S]-[ferredoxin] + 2 S-adenosyl-L-methionine = (sulfur carrier)-H + biotin + 2 5'-deoxyadenosine + 2 L-methionine + 2 oxidized [2Fe-2S]-[ferredoxin]
- BirA2, Biotin-protein ligase (COG0340; EC 6.3.4.15): IL_RS10295 (WP_011235231.1, 331 aa)
  biotin + L-lysyl-[protein] + ATP = N(6)-biotinyl-L-lysyl-[protein] + AMP + diphosphate + H(+)
Not found in this genome: CypX (COG2124), BioW (COG1424)
